Organism: Pseudodesulfovibrio hydrargyri. Proteins placed by automatic annotation (unreviewed entries).

Sub-pathway: L-leucine from 3-methyl-2-oxobutanoate
Step 1 of 4: 2-isopropylmalate synthase (EC 2.3.3.13). Genes: leuA_1 (BerOc1_00253, A0A1J5N842)
  3-methyl-2-oxobutanoate + acetyl-CoA + H2O = (2S)-2-isopropylmalate + CoA + H(+) [RHEA:21524]
Step 2 of 4: 3-isopropylmalate dehydratase (EC 4.2.1.33). Genes: dmdA_1 (BerOc1_00252, A0A1J5N0J9), dmdB (BerOc1_00251, A0A1J5NJF0)
  (2R,3S)-3-isopropylmalate = (2S)-2-isopropylmalate [RHEA:32287]
Step 3 of 4: 3-isopropylmalate dehydrogenase (EC 1.1.1.85). Genes: leuB (BerOc1_00250, A0A1J5NAD2)
  (2R,3S)-3-isopropylmalate + NAD(+) = 4-methyl-2-oxopentanoate + CO2 + NADH [RHEA:32271]
Step 4 of 4: branched-chain-amino-acid transaminase (EC 2.6.1.42). Genes: ilvE_1 (BerOc1_00094, A0A1J5NEJ5)
  L-leucine + 2-oxoglutarate = 4-methyl-2-oxopentanoate + L-glutamate [RHEA:18321]
  L-valine + 2-oxoglutarate = 3-methyl-2-oxobutanoate + L-glutamate [RHEA:24813]
  L-isoleucine + 2-oxoglutarate = (S)-3-methyl-2-oxopentanoate + L-glutamate [RHEA:24801]

Pathway: L-leucine biosynthesis (amino-acid biosynthesis) in Pseudodesulfovibrio hydrargyri.
